Organism: Buttiauxella 3AFRM03, genome GCF_003675305.1 (Gammaproteobacteria); 6 of 9 orthologous groups of one pathway present.

- UbiC, Chorismate lyase (COG3161; EC 4.1.3.40): D8682_RS14045 (WP_064541251.1, 169 aa)
  chorismate = 4-hydroxybenzoate + pyruvate
- UbiA, 4-hydroxybenzoate polyprenyltransferase (COG0382; EC 2.5.1.39): D8682_RS14040 (WP_064541248.1, 290 aa)
  an all-trans-polyprenyl diphosphate + 4-hydroxybenzoate = a 4-hydroxy-3-(all-trans-polyprenyl)benzoate + diphosphate
- UbiD, 3-polyprenyl-4-hydroxybenzoate decarboxylase catalytic subunit (COG0043; EC 4.1.1.98): D8682_RS14450 (WP_121815711.1, 497 aa)
  a 4-hydroxy-3-(all-trans-polyprenyl)benzoate + H(+) = a 2-(all-trans-polyprenyl)phenol + CO2
- UbiX, 3-polyprenyl-4-hydroxybenzoate decarboxylase partner subunit (COG0163; EC 2.5.1.129): D8682_RS22495 (WP_064544771.1, 189 aa)
  dimethylallyl phosphate + FMNH2 = prenylated FMNH2 + phosphate
- UbiH, 2-polyprenyl-6-methoxyphenol hydroxylase (COG0654; EC 1.14.13.240): D8682_RS01995 (WP_121813363.1, 385 aa), D8682_RS18635 (WP_121814856.1, 394 aa), D8682_RS19495 (WP_121814923.1, 392 aa), D8682_RS19500 (WP_121814924.1, 400 aa)
  a 2-(all-trans-polyprenyl)phenol + NADPH + O2 + H(+) = a 3-(all-trans-polyprenyl)benzene-1,2-diol + NADP(+) + H2O
- UbiG, 2-polyprenyl-6-hydroxyphenol methylase (COG2227; EC 2.1.1.222): D8682_RS08840 (WP_121814089.1, 241 aa), D8682_RS12590 (WP_121814417.1, 192 aa)
  a 3-(all-trans-polyprenyl)benzene-1,2-diol + S-adenosyl-L-methionine = a 2-methoxy-6-(all-trans-polyprenyl)phenol + S-adenosyl-L-homocysteine + H(+)
Not found in this genome: AarF (COG0661), COQ7 (COG2941), COQ4 (COG5031)

Pathway or system: Ubiquinone biosynthesis.
